Organism: Bordetella genomosp. 9. Proteins placed by automatic annotation (unreviewed entries).

Sub-pathway: L-seryl-tRNA(Sec) from L-serine and tRNA(Sec)
Step 1 of 1: serine--tRNA ligase (EC 6.1.1.11). Genes: serS (CAL13_05565, A0A1W6YXL2)
  tRNA(Ser) + L-serine + ATP = L-seryl-tRNA(Ser) + AMP + diphosphate + H(+) [RHEA:12292]
  tRNA(Sec) + L-serine + ATP = L-seryl-tRNA(Sec) + AMP + diphosphate + H(+) [RHEA:42580]
Step 1 of 1: serine--tRNA ligase (EC 6.1.1.11). Genes: serS (CAL26_20370, A0A261R4G9)
  tRNA(Sec) + L-serine + ATP = L-seryl-tRNA(Sec) + AMP + diphosphate + H(+) [RHEA:42580]
  tRNA(Ser) + L-serine + ATP = L-seryl-tRNA(Ser) + AMP + diphosphate + H(+) [RHEA:12292]

Sub-pathway: selenocysteinyl-tRNA(Sec) from L-seryl-tRNA(Sec) (bacterial route)
Step 1 of 1: L-seryl-tRNA(Sec) selenium transferase (EC 2.9.1.1). Genes: selA (CAL26_19130, A0A261R514)
  L-seryl-tRNA(Sec) + selenophosphate + H(+) = L-selenocysteinyl-tRNA(Sec) + phosphate [RHEA:22728]

Pathway: selenocysteinyl-tRNA(Sec) biosynthesis (aminoacyl-trna biosynthesis) in Bordetella genomosp. 9.
